L-homocysteine biosynthesis in Sphingomonas sanxanigenens DSM 19645 = NX02

Class: Amino-acid biosynthesis. Proteins placed by automatic annotation (unreviewed entries).

Sub-pathway: L-homocysteine from S-adenosyl-L-homocysteine
Step 1 of 1: adenosylhomocysteinase (EC 3.13.2.1). Genes: ahcY (NX02_13505, W0A8Z6)
  S-adenosyl-L-homocysteine + H2O = L-homocysteine + adenosine [RHEA:21708]
